Organism: Solimonas fluminis. Proteins placed by automatic annotation (unreviewed entries).

Member: cellulose synthase (UDP-forming) (EC 2.4.1.12). Genes: C3942_13150 (A0A2S5TFG3)
  [(1->4)-beta-D-glucosyl](n) + UDP-alpha-D-glucose = [(1->4)-beta-D-glucosyl](n+1) + UDP + H(+) [RHEA:19929]
Other members. Genes: C3942_13140 (A0A2S5TFG0), C3942_13130 (A0A2S5TFH1)

Pathway: bacterial cellulose biosynthesis (glycan metabolism) in Solimonas fluminis.
